Pathway: Caprolactam degradation - Acinetobacter wuhouensis
KEGG pathway awu00930
Organism: Acinetobacter wuhouensis (Prokaryotes > Bacteria > other Gammaproteobacteria > Acinetobacter)
Projected from a reference pathway through KEGG orthologs, so not all of it need apply to this organism.
Class: Metabolism > Xenobiotics biodegradation and metabolism

## Reactions
  5-Carboxy-2-pentenoyl-CoA => (3S)-3-Hydroxyadipyl-CoA. 5-Carboxy-2-pentenoyl-CoA + H2O <=> (3S)-3-Hydroxyadipyl-CoA (R06942, EC 4.2.1.17). Catalysed by enoyl-CoA hydratase: BEN71_13040; 3-hydroxyacyl-CoA dehydrogenase / enoyl-CoA hydratase / 3-hydroxybutyryl-CoA epimerase: BEN71_15395; 3-hydroxyacyl-CoA dehydrogenase / enoyl-CoA hydratase / 3-hydroxybutyryl-CoA epimerase / enoyl-CoA isomerase: fadB (BEN71_01890).
  (3S)-3-Hydroxyadipyl-CoA => 3-Oxoadipyl-CoA. (3S)-3-Hydroxyadipyl-CoA + NAD+ <=> 3-Oxoadipyl-CoA + NADH + H+ (R06941, EC 1.1.1.35). Catalysed by 3-hydroxyacyl-CoA dehydrogenase / enoyl-CoA hydratase / 3-hydroxybutyryl-CoA epimerase: BEN71_15395; 3-hydroxyacyl-CoA dehydrogenase / enoyl-CoA hydratase / 3-hydroxybutyryl-CoA epimerase / enoyl-CoA isomerase: fadB.
  Cyclohexane => Cyclohexanol. Cyclohexane + Oxygen + NADH + H+ <=> Cyclohexanol + NAD+ + H2O (R06945, EC 1.14.15.3). Catalysed by alkane 1-monooxygenase: BEN71_09545.
